Organism: Cellulomonas aerilata. Proteins placed by automatic annotation (unreviewed entries).

Member: coproporphyrin ferrochelatase (EC 4.99.1.9). Genes: hemH (CAE01nite_35680, A0A512DH80)
  Fe-coproporphyrin III + 2 H(+) = coproporphyrin III + Fe(2+) [RHEA:49572]

Pathway: protoheme biosynthesis (porphyrin-containing compound metabolism) in Cellulomonas aerilata.
